MapMan bin: Cell wall > cellulose > degradation
Species: Arabidopsis thaliana
Database: MapMan bin assignment (Mercator4 X4, Ensembl Plants 39)
Identifier: 21.1.2
Parent bin: Cell wall > cellulose
Child terms with annotated genes: Cell wall > cellulose > degradation > endo-1,4-beta-glucanase (1)

Cell wall > cellulose > degradation > endo-1,4-beta-glucanase (1):
CEL5
